Organism: Ignavibacterium album JCM 16511, genome GCF_000258405.1 (Other_Bacteria); 7 of 12 orthologous groups of one pathway present.

- ribA, GTP cyclohydrolase II (COG0807; EC 3.5.4.25): IALB_RS10470 (WP_014560959.1, 400 aa)
  GTP + 4 H2O = 2,5-diamino-6-hydroxy-4-(5-phosphoribosylamino)-pyrimidine + formate + 2 phosphate + 3 H(+)
- RibD1, Diaminohydroxyphosphoribosylaminopyrimidine deaminase (COG0117; EC 3.5.4.26): IALB_RS11950 (WP_014561252.1, 362 aa)
  2,5-diamino-6-hydroxy-4-(5-phosphoribosylamino)-pyrimidine + H2O + H(+) = 5-amino-6-(5-phospho-D-ribosylamino)uracil + NH4(+)
- RibD2, 5-amino-6-(5-phosphoribosylamino)uracil reductase (COG1985; EC 1.1.1.193): IALB_RS11950 (WP_014561252.1, 362 aa)
  5-amino-6-(5-phospho-D-ribitylamino)uracil + NADP(+) = 5-amino-6-(5-phospho-D-ribosylamino)uracil + NADPH + H(+)
- RibB, 3,4-dihydroxy-2-butanone 4-phosphate synthase (COG0108; EC 4.1.99.12): IALB_RS10470 (WP_014560959.1, 400 aa)
  D-ribulose 5-phosphate = (2S)-2-hydroxy-3-oxobutyl phosphate + formate + H(+)
- RibE, 6,7-dimethyl-8-ribityllumazine synthase (COG0054; EC 2.5.1.78): IALB_RS11650 (WP_014561192.1, 153 aa)
  (2S)-2-hydroxy-3-oxobutyl phosphate + 5-amino-6-(D-ribitylamino)uracil = 6,7-dimethyl-8-(1-D-ribityl)lumazine + phosphate + 2 H2O + H(+)
- RibC, Riboflavin synthase (COG0307; EC 2.5.1.9): IALB_RS11945 (WP_014561251.1, 200 aa)
  2 6,7-dimethyl-8-(1-D-ribityl)lumazine + H(+) = 5-amino-6-(D-ribitylamino)uracil + riboflavin
- RibF1, FAD synthase (COG0196; EC 2.7.7.2): IALB_RS03165 (WP_014559512.1, 315 aa)
  FMN + ATP + H(+) = FAD + diphosphate
Not found in this genome: gch3 (COG2429), ArfB (COG1402), RibCA (COG1731), RifK (COG1339), RibL (COG0615)

Pathway or system: Riboflavin/FAD biosynthesis.
